# Chromatin organisation > histone chaperone activities > FACT histone chaperone complex > component SPT16

Organism: Oryza sativa Japonica Group
Source: MapMan bin assignment (MapMan store resource 541)

Genes assigned to this bin (3):
- LOC4335478 (FACT complex subunit SPT16-like)
- LOC4352155 (FACT complex subunit SPT16-like)
- LOC_Os08g31240

Identifier: 12.2.2.1
Parent bin: Chromatin organisation > histone chaperone activities > FACT histone chaperone complex
